Pathway: Porphyrin metabolism - Pseudomonas palleroniana
KEGG pathway ppae00860
Organism: Pseudomonas palleroniana (Prokaryotes > Bacteria > other Gammaproteobacteria > Pseudomonas)
Genes are placed on KEGG's reference pathway by orthology. The organism may not use every step.
Class: Metabolism > Metabolism of cofactors and vitamins

[Heme biosynthesis, plants and bacteria, glutamate => heme (module M00121, complete in this genome)]
1. L-Glutamate => L-Glutamyl-tRNA(Glu). tRNA(Glu) + L-Glutamate + ATP <=> L-Glutamyl-tRNA(Glu) + Diphosphate + AMP (R05578, EC 6.1.1.17). Catalysed by glutamyl-tRNA synthetase: gltX (LDL65_01375).
2. L-Glutamyl-tRNA(Glu) => (S)-4-Amino-5-oxopentanoate. L-Glutamyl-tRNA(Glu) + NADPH + H+ <=> (S)-4-Amino-5-oxopentanoate + tRNA(Glu) + NADP+ (R04109, EC 1.2.1.70). Catalysed by glutamyl-tRNA reductase: hemA (LDL65_14990).
3. (S)-4-Amino-5-oxopentanoate => 5-Aminolevulinate. 5-Aminolevulinate <=> (S)-4-Amino-5-oxopentanoate (R02272, EC 5.4.3.8). Catalysed by glutamate-1-semialdehyde 2,1-aminomutase: hemL (LDL65_07425).
4. 5-Aminolevulinate => Porphobilinogen. 2 5-Aminolevulinate <=> Porphobilinogen + 2 H2O (R00036, EC 4.2.1.24). Catalysed by porphobilinogen synthase: hemB (LDL65_10040), hemB (LDL65_21085).
5. Porphobilinogen => Hydroxymethylbilane. 4 Porphobilinogen + H2O <=> Hydroxymethylbilane + 4 Ammonia (R00084, EC 2.5.1.61). Catalysed by hydroxymethylbilane synthase: hemC (LDL65_10120).
6. Hydroxymethylbilane => Uroporphyrinogen III. Hydroxymethylbilane <=> Uroporphyrinogen III + H2O (R03165, EC 4.2.1.75). Catalysed by uroporphyrinogen-III synthase: LDL65_10115.
7. Uroporphyrinogen III => Coproporphyrinogen III. Uroporphyrinogen III <=> Coproporphyrinogen III + 4 CO2 (R03197, EC 4.1.1.37). Catalysed by uroporphyrinogen decarboxylase: hemE (LDL65_13355).
8. Coproporphyrinogen III => Protoporphyrinogen IX. Coproporphyrinogen III + Oxygen <=> Protoporphyrinogen IX + 2 CO2 + 2 H2O (R03220, EC 1.3.3.3). Catalysed by coproporphyrinogen III oxidase: hemF (LDL65_11260). Alternatively: Coproporphyrinogen III + 2 S-Adenosyl-L-methionine <=> Protoporphyrinogen IX + 2 CO2 + 2 L-Methionine + 2 5'-Deoxyadenosine (R06895, EC 1.3.98.3). Catalysed by oxygen-independent coproporphyrinogen III oxidase: hemN (LDL65_03000).
9. Protoporphyrinogen IX => Protoporphyrin. Protoporphyrinogen IX + 3 Acceptor <=> Protoporphyrin + 3 Reduced acceptor (R12605, EC 1.3.99.-). Catalysed by protoporphyrinogen IX oxidase: hemJ (LDL65_08240).
10. Protoporphyrin => Heme. Protoporphyrin + Fe2+ <=> Heme + 2 H+ (R00310, EC 4.98.1.1). Catalysed by protoporphyrin/coproporphyrin ferrochelatase: hemH (LDL65_15080).

[Cobalamin biosynthesis, cobyrinate a,c-diamide => cobalamin (module M00122, complete in this genome)]
1. Cob(II)yrinate a,c diamide => Adenosyl cobyrinate a,c diamide. 2 ATP + 2 Cob(II)yrinate a,c diamide + [Reduced NADPH---hemoprotein reductase] <=> 2 Triphosphate + 2 Adenosyl cobyrinate a,c diamide + [Oxidized NADPH---hemoprotein reductase] (R12184, EC 2.5.1.17). Catalysed by cob(I)alamin adenosyltransferase: LDL65_05215; cob(I)alamin adenosyltransferase: cobO (LDL65_02620).
2. Adenosyl cobyrinate a,c diamide => Adenosyl cobyrinate hexaamide. Adenosyl cobyrinate a,c diamide + 4 L-Glutamine + 4 ATP + 4 H2O <=> Adenosyl cobyrinate hexaamide + 4 L-Glutamate + 4 Orthophosphate + 4 ADP (R05225, EC 6.3.5.10). Catalysed by adenosylcobyric acid synthase: LDL65_02595.
3. Adenosyl cobyrinate hexaamide => Adenosyl cobinamide. ATP + Adenosyl cobyrinate hexaamide + (R)-1-Aminopropan-2-ol <=> ADP + Orthophosphate + Adenosyl cobinamide (R07302, EC 6.3.1.10). Catalysed by cobalamin biosynthesis protein CobC: cobD (LDL65_02600); adenosylcobinamide-phosphate synthase: cbiB (LDL65_02605).
4. Adenosyl cobinamide => Adenosyl cobinamide phosphate. Adenosyl cobinamide + ATP <=> Adenosyl cobinamide phosphate + ADP (R05221, EC 2.7.1.156). Catalysed by adenosylcobinamide kinase / adenosylcobinamide-phosphate guanylyltransferase: cobU (LDL65_02590). Alternatively: Adenosyl cobinamide + GTP <=> Adenosyl cobinamide phosphate + GDP (R06558, EC 2.7.1.156). Catalysed by adenosylcobinamide kinase / adenosylcobinamide-phosphate guanylyltransferase: cobU.
Alternative to steps 3-4: Adenosyl cobyrinate hexaamide => Adenosyl cobinamide phosphate. Adenosyl cobyrinate hexaamide + D-1-Aminopropan-2-ol O-phosphate + ATP <=> Adenosyl cobinamide phosphate + ADP + Orthophosphate (R06529, EC 6.3.1.10). Catalysed by cobalamin biosynthesis protein CobC: cobD; adenosylcobinamide-phosphate synthase: cbiB.
5. Adenosyl cobinamide phosphate => Adenosine-GDP-cobinamide. Adenosyl cobinamide phosphate + GTP <=> Adenosine-GDP-cobinamide + Diphosphate (R05222, EC 2.7.7.62). Catalysed by adenosylcobinamide kinase / adenosylcobinamide-phosphate guanylyltransferase: cobU.
6. New starting compound: Dimethylbenzimidazole => N1-(5-Phospho-alpha-D-ribosyl)-5,6-dimethylbenzimidazole. Nicotinate D-ribonucleotide + Dimethylbenzimidazole <=> Nicotinate + N1-(5-Phospho-alpha-D-ribosyl)-5,6-dimethylbenzimidazole + H+ (R04148, EC 2.4.2.21). Catalysed by nicotinate-nucleotide--dimethylbenzimidazole phosphoribosyltransferase: cobT (LDL65_02585).
7. N1-(5-Phospho-alpha-D-ribosyl)-5,6-dimethylbenzimidazole => alpha-Ribazole. N1-(5-Phospho-alpha-D-ribosyl)-5,6-dimethylbenzimidazole + H2O <=> alpha-Ribazole + Orthophosphate (R04594, EC 3.1.3.73). Catalysed by alpha-ribazole phosphatase: LDL65_02580.
8. Adenosine-GDP-cobinamide + alpha-Ribazole => Cobamide coenzyme. Cobamide coenzyme + GMP <=> Adenosine-GDP-cobinamide + alpha-Ribazole (R05223, EC 2.7.8.26). Catalysed by adenosylcobinamide-GDP ribazoletransferase: LDL65_02575.

[Siroheme biosynthesis, glutamyl-tRNA => siroheme (module M00846, complete in this genome)]
1. L-Glutamyl-tRNA(Glu) => (S)-4-Amino-5-oxopentanoate. Reaction R04109 (hemA), as in step 2 of module M00121.
2. (S)-4-Amino-5-oxopentanoate => 5-Aminolevulinate. Reaction R02272 (hemL), as in step 3 of module M00121.
3. 5-Aminolevulinate => Porphobilinogen. Reaction R00036 (hemB), as in step 4 of module M00121.
4. Porphobilinogen => Hydroxymethylbilane. Reaction R00084 (hemC), as in step 5 of module M00121.
5. Hydroxymethylbilane => Uroporphyrinogen III. Reaction R03165 (LDL65_10115), as in step 6 of module M00121.
6. Uroporphyrinogen III => Precorrin 2. 2 S-Adenosyl-L-methionine + Uroporphyrinogen III <=> 2 S-Adenosyl-L-homocysteine + Precorrin 2 (R03194, EC 2.1.1.107). Catalysed by uroporphyrin-III C-methyltransferase / precorrin-2 dehydrogenase / sirohydrochlorin ferrochelatase: cysG (LDL65_28205); uroporphyrin-III C-methyltransferase: cobA (LDL65_03310); uroporphyrin-III C-methyltransferase: LDL65_10110.
7. Precorrin 2 => Sirohydrochlorin. Precorrin 2 + NAD+ <=> Sirohydrochlorin + NADH + H+ (R03947, EC 1.3.1.76). Catalysed by uroporphyrin-III C-methyltransferase / precorrin-2 dehydrogenase / sirohydrochlorin ferrochelatase: cysG.
8. Sirohydrochlorin => Siroheme. Siroheme + 2 H+ <=> Fe2+ + Sirohydrochlorin (R02864, EC 4.99.1.4). Catalysed by uroporphyrin-III C-methyltransferase / precorrin-2 dehydrogenase / sirohydrochlorin ferrochelatase: cysG.

[Cobalamin biosynthesis, aerobic, uroporphyrinogen III => precorrin 2 => cobyrinate a,c-diamide (module M00925, partly present)]
1. Uroporphyrinogen III => Precorrin 2. Reaction R03194 (cysG, cobA, LDL65_10110), as in step 6 of module M00846.
2. Precorrin 2 => Precorrin 3A. S-Adenosyl-L-methionine + Precorrin 2 <=> S-Adenosyl-L-homocysteine + Precorrin 3A + H+ (R03948, EC 2.1.1.130). Catalysed by precorrin-2/cobalt-factor-2 C20-methyltransferase: LDL65_14265.
3. Precorrin 3A => Precorrin 3B. Precorrin 3A + Oxygen + NADH + H+ <=> Precorrin 3B + NAD+ + H2O (R05217, EC 1.14.13.83). Catalysed by precorrin-3B synthase: cobG (LDL65_14255).
4. Precorrin 3B => Precorrin 4. S-Adenosyl-L-methionine + Precorrin 3B <=> S-Adenosyl-L-homocysteine + Precorrin 4 (R05180, EC 2.1.1.131). Catalysed by cobalt-precorrin 5A hydrolase / cobalt-factor III methyltransferase / precorrin-3B C17-methyltransferase: cobJ (LDL65_14270).
5. Precorrin 4 => Precorrin 5. S-Adenosyl-L-methionine + Precorrin 4 <=> S-Adenosyl-L-homocysteine + Precorrin 5 (R05181, EC 2.1.1.133). Catalysed by precorrin-4/cobalt-precorrin-4 C11-methyltransferase: cobM (LDL65_23025).
6. Precorrin 5 => Precorrin 6X. Precorrin 6X + Acetate + S-Adenosyl-L-homocysteine <=> Precorrin 5 + S-Adenosyl-L-methionine + H2O (R05219, EC 2.1.1.152). Catalysed by precorrin-6A synthase: cobF (LDL65_22165).
7. Precorrin 6X => Precorrin 6Y. Precorrin 6Y + NADP+ <=> Precorrin 6X + NADPH + H+ (R05150, EC 1.3.1.54). Catalysed by precorrin-6A/cobalt-precorrin-6A reductase: LDL65_14245.
8. Precorrin 6Y => Precorrin 8X. 2 S-Adenosyl-L-methionine + Precorrin 6Y <=> 2 S-Adenosyl-L-homocysteine + Precorrin 8X + CO2 (R05149, EC 2.1.1.132). Catalysed by precorrin-6B C5,15-methyltransferase / cobalt-precorrin-6B C5,C15-methyltransferase: cbiE (LDL65_14250).
9. Precorrin 8X <=> Hydrogenobyrinate (R05177, EC 5.4.99.61). Catalysed by precorrin-8X/cobalt-precorrin-8 methylmutase: LDL65_14260.
10. Hydrogenobyrinate => Hydrogenobyrinate a,c diamide. Hydrogenobyrinate + 2 L-Glutamine + 2 ATP + 2 H2O <=> Hydrogenobyrinate a,c diamide + 2 Orthophosphate + 2 L-Glutamate + 2 ADP (R05224, EC 6.3.5.9). Catalysed by cobyrinic acid a,c-diamide synthase: LDL65_02615.
11. Hydrogenobyrinate a,c diamide => Cob(II)yrinate a,c diamide. Hydrogenobyrinate a,c diamide + Cobalt ion + ATP + H2O <=> Cob(II)yrinate a,c diamide + Orthophosphate + ADP + H+ (R05227, EC 6.6.1.2). Catalysed by cobaltochelatase CobN: cobN (LDL65_23055).

[Cobalamin biosynthesis, anaerobic, uroporphyrinogen III => sirohydrochlorin => cobyrinate a,c-diamide (module M00924, partly present)]
1. Uroporphyrinogen III => Precorrin 2. Reaction R03194 (cysG, cobA, LDL65_10110), as in step 6 of module M00846.
2. Precorrin 2 => Sirohydrochlorin. Reaction R03947 (cysG), as in step 7 of module M00846.
3. Sirohydrochlorin => Cobalt-sirohydrochlorin. Reaction R05807. No gene is listed for this step.
4. Cobalt-sirohydrochlorin => Cobalt-factor III. Cobalt-sirohydrochlorin + S-Adenosyl-L-methionine <=> Cobalt-factor III + S-Adenosyl-L-homocysteine (R05808, EC 2.1.1.151). Catalysed by precorrin-2/cobalt-factor-2 C20-methyltransferase: LDL65_14265.
5. Cobalt-factor III => Cobalt-precorrin 4. S-Adenosyl-L-methionine + Cobalt-factor III + Reduced acceptor <=> S-Adenosyl-L-homocysteine + Cobalt-precorrin 4 + Acceptor (R11580, EC 2.1.1.272). Catalysed by cobalt-precorrin 5A hydrolase / cobalt-factor III methyltransferase / precorrin-3B C17-methyltransferase: cobJ.
6. Cobalt-precorrin 4 => Cobalt-precorrin 5A. Cobalt-precorrin 4 + S-Adenosyl-L-methionine <=> Cobalt-precorrin 5A + S-Adenosyl-L-homocysteine (R05810, EC 2.1.1.271). Catalysed by precorrin-4/cobalt-precorrin-4 C11-methyltransferase: cobM.
7. Cobalt-precorrin 5A => Cobalt-precorrin 5B. Cobalt-precorrin 5A + H2O <=> Cobalt-precorrin 5B + Acetaldehyde (R07772, EC 3.7.1.12). Catalysed by cobalt-precorrin 5A hydrolase: LDL65_23030; cobalt-precorrin 5A hydrolase / cobalt-factor III methyltransferase / precorrin-3B C17-methyltransferase: cobJ.
8. Cobalt-precorrin 5B => Cobalt-precorrin 6. Reaction R07773. No gene is listed for this step.
9. Cobalt-precorrin 6 => Cobalt-dihydro-precorrin 6. Cobalt-precorrin 6 + NADH + H+ <=> Cobalt-dihydro-precorrin 6 + NAD+ (R05812, EC 1.3.1.106). Catalysed by precorrin-6A/cobalt-precorrin-6A reductase: LDL65_14245.
10. Cobalt-dihydro-precorrin 6 => Cobalt-precorrin 7. Cobalt-dihydro-precorrin 6 + S-Adenosyl-L-methionine <=> Cobalt-precorrin 7 + S-Adenosyl-L-homocysteine + CO2 (R07774, EC 2.1.1.196). Catalysed by precorrin-6B C5,15-methyltransferase / cobalt-precorrin-6B C5,C15-methyltransferase: cbiE.
11. Cobalt-precorrin 7 => Cobalt-precorrin 8. Cobalt-precorrin 7 + S-Adenosyl-L-methionine <=> Cobalt-precorrin 8 + S-Adenosyl-L-homocysteine (R07775, EC 2.1.1.289). Catalysed by precorrin-6B C5,15-methyltransferase / cobalt-precorrin-6B C5,C15-methyltransferase: cbiE.
12. Cobalt-precorrin 8 <=> Cobyrinate (R05814, EC 5.4.99.60). Catalysed by precorrin-8X/cobalt-precorrin-8 methylmutase: LDL65_14260.
13. Cobyrinate => Cob(II)yrinate a,c diamide. Cobyrinate + 2 L-Glutamine + 2 ATP + 2 H2O <=> Cob(II)yrinate a,c diamide + 2 L-Glutamate + 2 ADP + 2 Orthophosphate (R05815, EC 6.3.5.11). Catalysed by cobyrinic acid a,c-diamide synthase: LDL65_02615.

[Further reactions]
Coproporphyrin III => Fe-coproporphyrin III. Fe-coproporphyrin III + 2 H+ <=> Coproporphyrin III + Fe2+ (R11329, EC 4.99.1.9). Catalysed by protoporphyrin/coproporphyrin ferrochelatase: hemH.
Cob(I)yrinate a,c diamide => Adenosyl cobyrinate a,c diamide. Cob(I)yrinate a,c diamide + ATP <=> Adenosyl cobyrinate a,c diamide + Triphosphate (R05220, EC 2.5.1.17). Catalysed by cob(I)alamin adenosyltransferase: LDL65_05215; cob(I)alamin adenosyltransferase: cobO.
Uroporphyrinogen I => Coproporphyrinogen I. Uroporphyrinogen I <=> Coproporphyrinogen I + 4 CO2 (R04972, EC 4.1.1.37). Catalysed by uroporphyrinogen decarboxylase: hemE.
Protoporphyrin => Magnesium protoporphyrin. ATP + Protoporphyrin + Magnesium cation + H2O <=> ADP + Orthophosphate + Magnesium protoporphyrin + 2 H+ (R03877, EC 6.6.1.1). Catalysed by magnesium chelatase subunit I: LDL65_23060.
Fe2+ => Fe3+. Oxygen + 4 Fe2+ + 4 H+ <=> 4 Fe3+ + 2 H2O (R00078, EC 1.16.3.1). Catalysed by bacterioferritin: bfr (LDL65_07945), LDL65_14075, bfr (LDL65_16950).
Heme => Heme O. Heme + H2O + trans,trans-Farnesyl diphosphate <=> Heme O + Diphosphate (R07411, EC 2.5.1.141). Catalysed by heme o synthase: cyoE (LDL65_06205), cyoE (LDL65_11470).
Heme O => Heme A. Heme O + H2O + 2 Acceptor <=> Heme A + 2 Reduced acceptor (R07412, EC 1.17.99.9). Catalysed by heme a synthase: LDL65_11465.
Heme => Biliverdin-IX-delta + Fe2+. Heme + 3 Reduced acceptor + 3 Oxygen <=> Biliverdin-IX-delta + CO + Fe2+ + 3 Acceptor + 3 H2O (R11816, EC 1.14.99.58). Catalysed by heme oxygenase (biliverdin-IX-beta and delta-forming): LDL65_05405; heme oxygenase (biliverdin-IX-beta and delta-forming): LDL65_05500.
Heme => Biliverdin-IX-beta + Fe2+. Heme + 3 Reduced acceptor + 3 Oxygen <=> Biliverdin-IX-beta + CO + Fe2+ + 3 Acceptor + 3 H2O (R11817, EC 1.14.99.58). Catalysed by heme oxygenase (biliverdin-IX-beta and delta-forming): LDL65_05405; heme oxygenase (biliverdin-IX-beta and delta-forming): LDL65_05500.
Cob(I)alamin => Cobamide coenzyme. ATP + Cob(I)alamin <=> Triphosphate + Cobamide coenzyme (R01492, EC 2.5.1.17). Catalysed by cob(I)alamin adenosyltransferase: LDL65_05215; cob(I)alamin adenosyltransferase: cobO.
Cobinamide => Adenosyl cobinamide. ATP + Cobinamide <=> Triphosphate + Adenosyl cobinamide (R07268, EC 2.5.1.17). Catalysed by cob(I)alamin adenosyltransferase: LDL65_05215; cob(I)alamin adenosyltransferase: cobO.

[Modules complete in this genome]
Heme biosynthesis, plants and bacteria, glutamate => heme (M00121)
Cobalamin biosynthesis, cobyrinate a,c-diamide => cobalamin (M00122)
Siroheme biosynthesis, glutamyl-tRNA => siroheme (M00846)
